Chorismate biosynthesis in Trichoderma asperellum CBS 433.97

Class: Metabolic intermediate biosynthesis. Proteins placed by automatic annotation (unreviewed entries).

Sub-pathway: chorismate from D-erythrose 4-phosphate and phosphoenolpyruvate
Step 1 of 7: 3-deoxy-7-phosphoheptulonate synthase (EC 2.5.1.54). Genes: M441DRAFT_39750 (A0A2T3YYZ1)
  D-erythrose 4-phosphate + phosphoenolpyruvate + H2O = 7-phospho-2-dehydro-3-deoxy-D-arabino-heptonate + phosphate [RHEA:14717]
Step 6 of 7: 3-phosphoshikimate 1-carboxyvinyltransferase (EC 2.5.1.19); 3-dehydroquinate synthase (EC 4.2.3.4); 3-dehydroquinate dehydratase (EC 4.2.1.10); shikimate dehydrogenase (NADP(+)) (EC 1.1.1.25); shikimate kinase (EC 2.7.1.71). Genes: M441DRAFT_32094 (A0A2T3YRS4)
  3-phosphoshikimate + phosphoenolpyruvate = 5-O-(1-carboxyvinyl)-3-phosphoshikimate + phosphate [RHEA:21256]
  7-phospho-2-dehydro-3-deoxy-D-arabino-heptonate = 3-dehydroquinate + phosphate [RHEA:21968]
  3-dehydroquinate = 3-dehydroshikimate + H2O [RHEA:21096]
  shikimate + NADP(+) = 3-dehydroshikimate + NADPH + H(+) [RHEA:17737]
  shikimate + ATP = 3-phosphoshikimate + ADP + H(+) [RHEA:13121]

Not placed at a step:
Other members. Genes: M441DRAFT_151525 (A0A2T3YUP1)
